Clusters of the STRING functional association network
Organism: Helianthus annuus

Uniplex complex: A0A251S2X0, A0A251SGC1, A0A251SYY3, A0A251TAF5, A0A251TZG1, A0A251UE88, A0A251UE99, A0A251V4Z5, A0A251VE02, A0A251VNB3
Uniplex complex: A0A251S2X0, A0A251TAF5, A0A251V4Z5, A0A251VE02, A0A251VNB3
AAA-type ATPase, N-terminal domain, and Preribosome binding: A0A251RKP9, A0A251S1S0, A0A251S6H1, A0A251S7P8, A0A251SAT5, A0A251SGM3, A0A251SHD2, A0A251SLP7, A0A251T659, A0A251T6U9, A0A251T7J7, A0A251TLB1, A0A251UAD5, A0A251UB87, A0A251UH60, A0A251US03, A0A251UYH9
AAA-type ATPase, N-terminal domain, and Preribosome binding: A0A251RKP9, A0A251S7P8, A0A251SAT5, A0A251SGM3, A0A251SHD2, A0A251SLP7, A0A251T659, A0A251T7J7, A0A251TLB1, A0A251UB87, A0A251UYH9
AAA-type ATPase, N-terminal domain, and Preribosome binding: A0A251SGM3, A0A251SLP7, A0A251T7J7, A0A251TLB1, A0A251UYH9
Mixed, incl. Peptidase M48, and Bax inhibitor 1-related: A0A251RPE5, A0A251SSK2, A0A251T8F4, A0A251UBZ8, A0A251UZ93, A0A251UZT9
Mixed, incl. TIM-barrel domain, IGPS-like, and Pyridoxamine 5-phosphate oxidase: A0A251RPB8, A0A251ST88, A0A251TX82, A0A251UEM7, A0A251V0Y4
Mixed, incl. B3 domain-containing transcription factor LEC2-like, and Serine/threonine-protein kinase-like protein CCR3/CCR4: A0A251RPN4, A0A251TQP3, AATP1, A0A251VB55, CCR4, A0A251VQW1
Mixed, incl. E3 Ubiquitin ligase, and Myb/SANT-like DNA-binding domain 4: A0A251RLV7, A0A251ST66, DAL1, ATGCN4, A0A251UIX5
NADH dehydrogenase complex, and NADH-quinone oxidoreductase, subunit D: A0A1Y3BUS7, A0A1Y3BVB1, A0A251RPT3, A0A251RRW2, A0A251RWC8, A0A251RYQ1, A0A251RZ07, A0A251S0P5, A0A251S567, A0A251S643, A0A251S7A9, CIB22, A0A251SA62, NU3M, A0A251SB59, A0A251SC55, A0A251SCN5, A0A251SDA1, A0A251SEW6, A0A251SFJ9, NDUS1, A0A251SUD8, A0A251SX81, A0A251SX94, NDUS3, A0A251T142, A0A251T1P1, A0A251T2B2, A0A251T5W3, A0A251T6B2, FRO1, A0A251T8I2, A0A251TCX5, A0A251TJF7, A0A251TJK0, A0A251TJN3, A0A251TN07, CI51, A0A251TWF9, A0A251U6E5, NDUA2, NDUS1-2, A0A251UBE4, A0A251UJK3, A0A251ULK4, A0A251UT05, A0A251UZT8, A0A251V0V7, A0A251V883, A0A251V9V4, A0A251VA57, A0A251VAE8, A0A251VAY9, A0A251VCU1, A0A251VCY6, A0A251VL59, A0A251VLA4, A0A251VPR8, A0A251VQT7
NADH dehydrogenase complex, and NADH:ubiquinone oxidoreductase, 75kDa subunit, conserved site: A0A1Y3BUS7, A0A1Y3BVB1, A0A251RPT3, A0A251RRW2, A0A251RYQ1, A0A251RZ07, A0A251S0P5, A0A251S567, A0A251S643, A0A251S7A9, CIB22, A0A251SA62, NU3M, A0A251SB59, A0A251SC55, A0A251SCN5, A0A251SDA1, A0A251SEW6, A0A251SFJ9, NDUS1, A0A251SUD8, A0A251SX81, A0A251SX94, NDUS3, A0A251T142, A0A251T1P1, A0A251T5W3, A0A251T6B2, FRO1, A0A251T8I2, A0A251TCX5, A0A251TJF7, A0A251TJK0, A0A251TJN3, A0A251TN07, CI51, A0A251U6E5, NDUA2, NDUS1-2, A0A251UJK3, A0A251ULK4, A0A251UT05, A0A251UZT8, A0A251V0V7, A0A251V883, A0A251V9V4, A0A251VA57, A0A251VAE8, A0A251VAY9, A0A251VCY6, A0A251VLA4, A0A251VQT7
NADH dehydrogenase complex, and NADH:ubiquinone oxidoreductase, 75kDa subunit, conserved site: A0A1Y3BVB1, A0A251RPT3, A0A251RRW2, A0A251RYQ1, A0A251RZ07, A0A251S0P5, A0A251S567, A0A251S643, A0A251S7A9, CIB22, A0A251SB59, A0A251SC55, A0A251SCN5, A0A251SDA1, A0A251SEW6, NDUS1, A0A251SUD8, A0A251SX81, A0A251SX94, NDUS3, A0A251T142, A0A251T1P1, A0A251T5W3, A0A251T6B2, FRO1, A0A251T8I2, A0A251TCX5, A0A251TJF7, A0A251TJK0, A0A251TN07, CI51, A0A251U6E5, NDUA2, NDUS1-2, A0A251UJK3, A0A251ULK4, A0A251UT05, A0A251UZT8, A0A251V0V7, A0A251V883, A0A251V9V4, A0A251VA57, A0A251VAE8, A0A251VAY9, A0A251VCY6, A0A251VLA4, A0A251VQT7
NADH dehydrogenase complex: A0A251RPT3, A0A251RRW2, A0A251RYQ1, A0A251RZ07, A0A251S0P5, A0A251S567, A0A251S643, A0A251S7A9, CIB22, A0A251SB59, A0A251SC55, A0A251SCN5, A0A251SDA1, A0A251SEW6, A0A251SUD8, A0A251SX94, NDUS3, A0A251T142, A0A251T1P1, A0A251T5W3, A0A251T6B2, FRO1, A0A251TCX5, A0A251TJF7, A0A251TJK0, A0A251TN07, CI51, A0A251U6E5, NDUA2, NDUS1-2, A0A251UJK3, A0A251ULK4, A0A251UT05, A0A251V883, A0A251V9V4, A0A251VAE8, A0A251VAY9, A0A251VCY6, A0A251VLA4, A0A251VQT7
NADH dehydrogenase complex: A0A251RPT3, A0A251RYQ1, A0A251S0P5, A0A251S567, CIB22, A0A251SB59, A0A251SC55, A0A251SDA1, A0A251SUD8, A0A251T142, A0A251T1P1, A0A251T6B2, FRO1, A0A251TCX5, A0A251TJK0, CI51, NDUA2, NDUS1-2, A0A251UJK3, A0A251ULK4, A0A251UT05, A0A251V883, A0A251V9V4, A0A251VAE8, A0A251VAY9, A0A251VLA4, A0A251VQT7
Mixed, incl. Mitochondrial electron transport, NADH to ubiquinone, and NADH dehydrogenase ubiquinone Fe-S protein 4-like superfamily: A0A251RPT3, A0A251S0P5, A0A251S567, CIB22, A0A251SB59, A0A251SC55, A0A251SDA1, A0A251T142, A0A251T1P1, A0A251T6B2, FRO1, A0A251TCX5, CI51, NDUA2, NDUS1-2, A0A251UJK3, A0A251ULK4, A0A251V883, A0A251VAE8, A0A251VAY9, A0A251VLA4, A0A251VQT7
Mixed, incl. Mitochondrial electron transport, NADH to ubiquinone, and NADH dehydrogenase [ubiquinone] (complex I), alpha subcomplex, subunit 2: A0A251RPT3, A0A251S0P5, CIB22, A0A251SDA1, A0A251T1P1, A0A251T6B2, FRO1, A0A251TCX5, CI51, NDUA2, A0A251UJK3, A0A251ULK4, A0A251V883, A0A251VAE8, A0A251VAY9, A0A251VLA4, A0A251VQT7
Mixed, incl. Mitochondrial electron transport, NADH to ubiquinone, and GRIM-19 protein: A0A251RPT3, A0A251S0P5, A0A251T1P1, A0A251T6B2, A0A251TCX5, CI51, A0A251UJK3, A0A251ULK4, A0A251V883, A0A251VAE8, A0A251VLA4, A0A251VQT7
